Clusters of the STRING functional association network
Organism: Paenarthrobacter nicotinovorans

DNA negative supercoiling activity, and Regulation of DNA metabolic process: gyrA, gyrB, recF, GAT87202.1, dnaA
Nucleotide excision repair, and DNA helicase, ATP-dependent, RecQ type: GAT86383.1, polA, GAT87731.1, GAT88508.1, GAT88552.1, deaD, GAT88918.1, GAT88927.1, GAT89528.1, topA, GAT85960.1, GAT85961.1, GAT85962.1, GAT85965.1, GAT86151.1, sbcD, GAT86171.1
Mixed, incl. 5-3 exonuclease, and DNA helicase, ATP-dependent, RecQ type: GAT86383.1, polA, GAT87731.1, deaD, GAT88918.1, GAT89528.1, topA, GAT85965.1, sbcD, GAT86171.1
Mixed, incl. HRDC domain, and 3-5 exonuclease: GAT86383.1, polA, GAT87731.1, topA, GAT85965.1
UvrD-like helicase, ATP-binding domain: GAT88508.1, GAT88927.1, GAT85960.1, GAT85961.1, GAT85962.1
Mismatch repair: GAT86895.1, priA, GAT86970.1, GAT87056.1, GAT87074.1, GAT87254.1, GAT87770.1, GAT88052.1, GAT88230.1, GAT88651.1, GAT89621.1, GAT89749.1, GAT85959.1, GAT86164.1
Exonuclease domain in DNA-polymerase alpha and epsilon chain, ribonuclease T and other exonucleases, and DNA polymerase complex: GAT86895.1, GAT87770.1, GAT88052.1, GAT88651.1, GAT85959.1, GAT86164.1
Single-stranded DNA-binding protein, and Uracil DNA N-glycosylase activity: priA, GAT87254.1, GAT88230.1, GAT89621.1, GAT89749.1
UmuC domain, and LexA-like: GAT86372.1, GAT86376.1, GAT86824.1, GAT87498.1, lexA, dinB
Mixed, incl. RNA phosphodiester bond hydrolysis, and tRNA processing: GAT87023.1, GAT87077.1, GAT87216.1, GAT87217.1, GAT87219.1, GAT87220.1, GAT88164.1, miaA, miaB, GAT88560.1, GAT88561.1, pnp, GAT88996.1, GAT85931.1, clpS, GAT86155.1, GAT86157.1, rph, GAT86159.1
RNA phosphodiester bond hydrolysis, and Chaperone binding: GAT87023.1, GAT87077.1, GAT88164.1, pnp, GAT88996.1, GAT85931.1, clpS, GAT86155.1, GAT86157.1, rph, GAT86159.1
Mixed, incl. Fatty acid synthase, and Tetracyclin repressor-like MT0489/Rv0472c, C-terminal domain: GAT86783.1, GAT86784.1, GAT86785.1, GAT86786.1, GAT86787.1
Mixed, incl. PNPase/RNase PH domain superfamily, and HRDC domain: GAT87023.1, GAT88164.1, pnp, GAT85931.1, rph, GAT86159.1
Mixed, incl. Regulation of locomotion, and Ribonuclease III activity: GAT89033.1, GAT89034.1, rnc, GAT85925.1, GAT85926.1, GAT85927.1
Mixed, incl. AAA domain, and GTP-binding protein Era: era, GAT86881.1, ybeY, GAT86883.1, GAT86884.1
Mixed, incl. Peptidase S1C, and GMC oxidoreductase: GAT86618.1, GAT86768.1, GAT86769.1, GAT86900.1, GAT86901.1, alaS, GAT87529.1, GAT87569.1, GAT85363.1, GAT88377.1, GAT88602.1, GAT89242.1, GAT89243.1, GAT89326.1, GAT89551.1, GAT85974.1, GAT85405.1, GAT86076.1
Mixed, incl. GMC oxidoreductase, and ANK repeat: GAT86618.1, GAT86900.1, GAT86901.1, alaS, GAT87529.1, GAT87569.1, GAT88377.1, GAT89242.1, GAT89243.1, GAT89326.1, GAT89551.1, GAT85405.1
Mixed, incl. ANK repeat, and GMC oxidoreductase: GAT86900.1, GAT86901.1, alaS, GAT87529.1, GAT89326.1, GAT89551.1
Peptidase S1C, and Sulfite exporter TauE/SafE: GAT86768.1, GAT86769.1, GAT85363.1, GAT88602.1, GAT85974.1, GAT86076.1
Coenzyme A transferase: GAT88625.1, GAT88626.1, GAT89548.1, GAT89549.1, GAT89550.1
Mixed, incl. GHMP kinases C terminal , and rRNA (adenine) methyltransferase activity: GAT86410.1, ispE, rsmA, GAT86413.1, GAT86414.1
Nucleoside monophosphate metabolic process, and Coenzyme A metabolic process: purK, purD, purE, purC, purH, purN, GAT86619.1, coaE, pyrD, GAT86920.1, gmk, pyrF, carB, carA, GAT86927.1, pyrC, pyrB, pyrR, ndk, dcd, purM, purF, GAT87655.1, GAT87736.1, GAT87844.1, adk, GAT87937.1, cpdA, purS, purQ, purL, dut, GAT88258.1, GAT88719.1, GAT88789.1, GAT88948.1, coaD, GAT89058.1, GAT89116.1, pyrE, adk-2, purA, coaA, acpS, nnrE, guaB, GAT85833.1, guaA, GAT86183.1
Ribonucleoside monophosphate metabolic process, and Pyrimidine nucleoside triphosphate biosynthetic process: purK, purD, purE, purC, purH, purN, GAT86619.1, pyrD, gmk, pyrF, carB, carA, GAT86927.1, pyrC, pyrB, pyrR, ndk, dcd, purM, purF, GAT87655.1, GAT87736.1, GAT87844.1, adk, GAT87937.1, cpdA, purS, purQ, purL, GAT88719.1, GAT88789.1, GAT89058.1, GAT89116.1, pyrE, adk-2, purA, guaB, GAT85833.1, guaA, GAT86183.1
Ribonucleoside monophosphate biosynthetic process: purK, purD, purE, purC, purH, purN, pyrD, pyrF, carB, carA, GAT86927.1, pyrC, pyrB, pyrR, purM, purF, GAT87655.1, GAT87937.1, purS, purQ, purL, GAT88789.1, GAT89116.1, pyrE, purA, GAT86183.1
De novo IMP biosynthetic process: purK, purD, purE, purC, purH, purN, purM, purF, purS, purQ, purL
De novo IMP biosynthetic process: purK, purD, purE, purC, purM, purF
Phosphoribosylformylglycinamidine synthase activity, and MGS-like domain: purH, purN, purS, purQ, purL
De novo UMP biosynthetic process, and Allantoin metabolic process: pyrD, pyrF, carB, carA, GAT86927.1, pyrC, pyrB, pyrR, GAT87655.1, GAT87937.1, pyrE
Carbamoyl-phosphate synthase (glutamine-hydrolyzing) activity, and Allantoin metabolic process: carB, carA, GAT86927.1, pyrC, pyrB, GAT87937.1
Mixed, incl. GMP metabolic process, and AMP salvage: GAT86619.1, gmk, GAT87736.1, GAT87844.1, adk, cpdA, GAT89058.1, adk-2, guaB, GAT85833.1, guaA
GMP biosynthetic process, and IMP dehydrogenase activity: GAT87844.1, GAT89058.1, guaB, GAT85833.1, guaA
AMP salvage, and Calcineurin-like phosphoesterase: gmk, GAT87736.1, adk, cpdA, adk-2
Coenzyme A metabolic process: coaE, GAT86920.1, dut, coaD, coaA
Mixed, incl. Riboflavin metabolic process, and Cof family: GAT88181.1, def-3, fmt, GAT88185.1, GAT88187.1, GAT88188.1, GAT88189.1, ribB, GAT88191.1, ribH, GAT88771.1
Riboflavin biosynthesis: GAT88188.1, GAT88189.1, ribB, GAT88191.1, ribH
Mixed, incl. TAP-like protein, and Thymidylate kinase: GAT86716.1, GAT87769.1, tmk, GAT88679.1, GAT85847.1, GAT85904.1
Mixed, incl. Deaminase activity, and Nucleobase metabolic process: GAT86363.1, GAT86367.1, deoC, GAT86485.1, GAT86488.1, GAT86489.1, GAT86562.1, GAT86605.1, rbsK, GAT86614.1, GAT86620.1, rbsK-2, GAT87492.1, GAT87493.1, upp, GAT87800.1, GAT87802.1, GAT87803.1, GAT87804.1, GAT87805.1, GAT87806.1, GAT87807.1, GAT87808.1, GAT87813.1, GAT87814.1, GAT87949.1, GAT87950.1, GAT88143.1, GAT88591.1, GAT89290.1
Mixed, incl. Deaminase activity, and Nucleoside metabolic process: GAT86363.1, GAT86367.1, deoC, GAT86485.1, GAT86488.1, GAT86489.1, GAT86562.1, GAT86605.1, rbsK, GAT86614.1, GAT86620.1, rbsK-2, GAT87492.1, GAT87493.1, upp, GAT88143.1, GAT88591.1, GAT89290.1
Mixed, incl. Pyrimidine nucleoside metabolic process, and UMP salvage: GAT86363.1, GAT86367.1, deoC, GAT86488.1, GAT86489.1, GAT86562.1, GAT86620.1, upp, GAT88143.1, GAT88591.1, GAT89290.1
Pyrimidine nucleoside metabolic process, and Phosphomannomutase activity: GAT86363.1, GAT86367.1, deoC, GAT86488.1, GAT86489.1, GAT88143.1
